MapMan bin: Secondary metabolism > phenolics > flavonoid biosynthesis > anthocyanidins > anthocyanidin synthase
Species: Helianthus annuus
Database: MapMan bin assignment (PLAZA 5.0)
Identifier: 9.2.2.10.2
Parent bin: Secondary metabolism > phenolics > flavonoid biosynthesis > anthocyanidins

Genes assigned to this bin (2):
- HanXRQChr04g0095451
- HanXRQChr04g0095471
